Glutamine biosynthesis in Mumia ZJ1417

Genome GCF_014127285.1 (Actinomycetota); 6 of 6 orthologous groups present.

- GdhA, Glutamate dehydrogenase (COG0334; EC 1.4.1.2;EC 1.4.1.4): H4N58_RS02200 (WP_243845032.1, 358 aa), H4N58_RS14855 (WP_167004542.1, 449 aa)
- GlnA, Glutamine synthetase (COG0174; EC 6.3.1.2): H4N58_RS07255 (WP_167008116.1, 445 aa), H4N58_RS07410 (WP_167008186.1, 472 aa), H4N58_RS17860 (WP_167006314.1, 455 aa)
- GltB1, Glutamate synthase domain 1 (COG0067; EC 1.4.1.13): H4N58_RS08075 (WP_167008512.1, 1507 aa)
- GltB2, Glutamate synthase domain 2 (COG0069; EC 1.4.1.13): H4N58_RS08075 (WP_167008512.1, 1507 aa)
- GltB3, Glutamate synthase domain 3 (COG0070; EC 1.4.1.13): H4N58_RS08075 (WP_167008512.1, 1507 aa)
- GltD, NADPH-dependent glutamate synthase small chain (COG0493; EC 1.4.1.13): H4N58_RS08080 (WP_167008515.1, 488 aa), H4N58_RS14110 (WP_167250147.1, 446 aa), H4N58_RS17180 (WP_167251548.1, 536 aa), H4N58_RS19430 (WP_167000484.1, 680 aa)
